RNA processing > pre-mRNA splicing > U2-type-intron-specific major spliceosome > U1 small nuclear ribonucleoprotein particle (snRNP) > protein factor (U1C)
Arabidopsis thaliana, MapMan bin assignment (PLAZA 5.0)

Identifier: 16.2.1.1.3
Parent bin: RNA processing > pre-mRNA splicing > U2-type-intron-specific major spliceosome > U1 small nuclear ribonucleoprotein particle (snRNP)

Genes assigned to this bin (1):
- AT4G03120 (C2H2 and C2HC zinc fingers superfamily protein)
